Organism: Marchantia polymorpha
Source: MapMan bin assignment (PLAZA 5.0)

Component RanBPM/GID1 (1):
Mapoly0002s0237

Ligase component GID2 (1):
Mapoly0143s0037

Component GID3 (2):
Mapoly0151s0035, Mapoly0161s0018

Component GID4/GID10 (2):
Mapoly0050s0129 Mapoly0038s0068

Component GID5 (1):
Mapoly0179s0020

Deubiquitinase component (1):
Mapoly0028s0083

Component GID7 (1):
Mapoly0005s0175

Component GID8 (2):
Mapoly0028s0043, Mapoly0056s0045

Component GID9 (1):
Mapoly0093s0006

MapMan bin: Protein homeostasis > ubiquitin-proteasome system > N-degron pathways > Pro/N-degron pathway > GID ubiquitination complex
Identifier: 19.2.1.3.1
Parent bin: Protein homeostasis > ubiquitin-proteasome system > N-degron pathways > Pro/N-degron pathway
Child terms with annotated genes: Protein homeostasis > ubiquitin-proteasome system > N-degron pathways > Pro/N-degron pathway > GID ubiquitination complex > component RanBPM/GID1 (1); Protein homeostasis > ubiquitin-proteasome system > N-degron pathways > Pro/N-degron pathway > GID ubiquitination complex > ubiquitin ligase component GID2 (1); Protein homeostasis > ubiquitin-proteasome system > N-degron pathways > Pro/N-degron pathway > GID ubiquitination complex > ubiquitin-conjugating component GID3 (2); Protein homeostasis > ubiquitin-proteasome system > N-degron pathways > Pro/N-degron pathway > GID ubiquitination complex > N-recognin component GID4/GID10 (2); Protein homeostasis > ubiquitin-proteasome system > N-degron pathways > Pro/N-degron pathway > GID ubiquitination complex > component GID5 (1); Protein homeostasis > ubiquitin-proteasome system > N-degron pathways > Pro/N-degron pathway > GID ubiquitination complex > deubiquitinase component (GID6/UBP14) (1); Protein homeostasis > ubiquitin-proteasome system > N-degron pathways > Pro/N-degron pathway > GID ubiquitination complex > component GID7 (1); Protein homeostasis > ubiquitin-proteasome system > N-degron pathways > Pro/N-degron pathway > GID ubiquitination complex > component GID8 (2); Protein homeostasis > ubiquitin-proteasome system > N-degron pathways > Pro/N-degron pathway > GID ubiquitination complex > component GID9 (1)
